Photosynthesis > photophosphorylation > linear electron flow > ferredoxin electron carrier activities > non-NADP-reduction-targeted ferredoxin (FdC)
Hordeum vulgare, MapMan bin assignment (PLAZA 5.0)

Identifier: 1.1.5.1.2
Parent bin: Photosynthesis > photophosphorylation > linear electron flow > ferredoxin electron carrier activities

Genes assigned to this bin (2):
- Horvu_MOREX_4H01G026700
- Horvu_MOREX_4H01G015200
